A KEGG organism pathway
Organism: Cellulomonas shaoxiangyii (Prokaryotes > Bacteria > Actinomycetota > Cellulomonas)
Derived from the reference map by orthology, which does not show that the pathway is active here.

Reactions:
- 4-Methylcatechol => 2-Hydroxy-5-methyl-cis,cis-muconic semialdehyde. 4-Methylcatechol + Oxygen <=> 2-Hydroxy-5-methyl-cis,cis-muconic semialdehyde (R05295, EC 1.13.11.2). Catalysed by catechol 2,3-dioxygenase: E5225_06315.
- 2,3-Dihydroxytoluene => 2-Hydroxy-6-keto-2,4-heptadienoate. 2,3-Dihydroxytoluene + Oxygen <=> 2-Hydroxy-6-keto-2,4-heptadienoate (R04089, EC 1.13.11.2). Catalysed by catechol 2,3-dioxygenase: E5225_06315.

This pathway is Xylene degradation - Cellulomonas shaoxiangyii.
KEGG pathway celz00622
Class: Metabolism > Xenobiotics biodegradation and metabolism
